Tetrahydrofolate interconversion in Pyrobaculum neutrophilum V24Sta

Class: One-carbon metabolism. Proteins placed by automatic annotation (unreviewed entries).

Other members. Genes: Tneu_0744 (B1YD20)
